AALP_AA2G121900 targets
Arabis alpina, PlantRegMap

Method: promoter motif matches that lie in conserved elements or pass the FunTFBS conservation filter

Targets with a functional binding site (FunTFBS) (14):
AALP_AA1G233500, AALP_AA1G331800, AALP_AA2G063300, AALP_AA3G028000, AALP_AA3G028100, AALP_AA3G047100, AALP_AA3G215000, AALP_AA3G215100, AALP_AA3G242600, AALP_AA3G347000, AALP_AA4G133300, AALP_AA5G203100, AALP_AA7G241600, AALP_AA8G288400

Targets with a motif in a conserved element (104):
AALP_AA1G024500, AALP_AA1G125200, AALP_AA1G125300, AALP_AA1G149900, AALP_AA1G175600, AALP_AA1G181900, AALP_AA1G209400, AALP_AA1G226800, AALP_AA1G286900, AALP_AA1G288200, AALP_AA1G288300, AALP_AA1G321200, AALP_AA1G324500, AALP_AA1G332600, AALP_AA1G343100, AALP_AA2G022600, AALP_AA2G046200, AALP_AA2G091400, AALP_AA2G099700, AALP_AA2G101700, AALP_AA2G144200, AALP_AA2G200400, AALP_AA2G208600, AALP_AA2G255000, AALP_AA3G053300,
AALP_AA3G061900, AALP_AA3G079400, AALP_AA3G142800, AALP_AA3G186500, AALP_AA3G245200, AALP_AA3G245800, AALP_AA3G245900, AALP_AA3G248600, AALP_AA3G253600, AALP_AA3G259700, AALP_AA3G264700, AALP_AA3G362100, AALP_AA4G041200, AALP_AA4G057300, AALP_AA4G059700, AALP_AA4G078300, AALP_AA4G135200, AALP_AA4G135300, AALP_AA4G137600, AALP_AA4G147200, AALP_AA4G182200, AALP_AA4G182500, AALP_AA4G245600, AALP_AA4G255000, AALP_AA5G020500,
AALP_AA5G115500, AALP_AA5G124000, AALP_AA5G124200, AALP_AA5G130900, AALP_AA5G164700, AALP_AA5G226200, AALP_AA5G233100, AALP_AA5G272500, AALP_AA5G292600, AALP_AA6G016300, AALP_AA6G070300, AALP_AA6G111200, AALP_AA6G129400, AALP_AA6G151900, AALP_AA6G153900, AALP_AA6G223300, AALP_AA6G268700, AALP_AA6G299100, AALP_AA6G313400, AALP_AA7G012200, AALP_AA7G047700, AALP_AA7G058300, AALP_AA7G064500, AALP_AA7G081200, AALP_AA7G081700,
AALP_AA7G208900, AALP_AA7G229500, AALP_AA7G245700, AALP_AA7G268600, AALP_AA8G037100, AALP_AA8G111600, AALP_AA8G113000, AALP_AA8G132400, AALP_AA8G156200, AALP_AA8G201500, AALP_AA8G272700, AALP_AA8G291100, AALP_AA8G370200, AALP_AA8G374800, AALP_AA8G376900, AALP_AA8G384000, AALP_AA8G384100, AALP_AA8G390300, AALP_AA8G395800, AALP_AA8G435500, AALP_AA8G447600, AALP_AA8G447700, AALP_AA8G487100, AALP_AA8G508800, AALP_AAs39056U000200,
AALP_AAs66918U001300, AALP_AAs68745U000700, AALP_AAs71396U000200, PFK
